MapMan bin: RNA processing > pre-mRNA splicing > U12-type-intron-specific minor spliceosome > U11 small nuclear ribonucleoprotein particle (snRNP) > protein factor (U11-48K)
Species: Avicennia marina
Database: MapMan bin assignment (PLAZA 5.0)
Identifier: 16.2.4.1.2
Parent bin: RNA processing > pre-mRNA splicing > U12-type-intron-specific minor spliceosome > U11 small nuclear ribonucleoprotein particle (snRNP)

Genes assigned to this bin (1):
- MSTRG.9222
